Cysteine Metabolism in Clostridiisalibacter paucivorans DSM 22131
Subsystem of EMBL GEMs Clostridiisalibacter paucivorans DSM 22131, a genome-scale metabolic model of Clostridiisalibacter paucivorans DSM 22131. It holds 9 reactions and 7 genes.
The model file names no subsystems; reactions are grouped by the subsystem or pathway that their identifiers have in BiGG, VMH, KEGG or MetaCyc, so a group may be only a fragment of its pathway.

1. Alanyl aminopeptidase (cys-gly) (AMPTASECG), EC 3.4.13.18
   Cys-Gly + H2O -> L-Cysteine + Glycine  (cytosol)
   Genes: WP_026894158.1

2. Cysteine synthase  Thiosulfate (AHSERL4), EC 2.5.1.47, 2.5.1.49, 4.2.99.8
   O-Acetyl-L-serine + Reduced thioredoxin + Thiosulfate <-> Acetate + L-Cysteine + H+ + Sulfite + Oxidized thioredoxin  (cytosol)
   Genes: WP_026893981.1

3. Cysteine Desulfhydrase (CYSDS), EC 4.4.1.8
   L-Cysteine + H2O -> Hydrogen sulfide + Ammonium + Pyruvate  (cytosol)
   Genes: WP_051531264.1

4. Cysteine synthase (CYSS), EC 2.5.1.65
   O-Acetyl-L-serine + Hydrogen sulfide -> Acetate + L-Cysteine + H+  (cytosol)
   Genes: WP_026893981.1 or WP_026896193.1

5. Cysteine desulfurase (CYSDSF)
   L-Cysteine -> L-Alanine + Sulfur  (cytosol)
   Genes: WP_026894158.1

6. Cysteine synthase (CYSS_2), EC 2.5.1.47, 2.5.1.65
   O-Acetyl-L-serine + Hydrogen sulfide -> Acetate + L-Cysteine  (cytosol)
   Genes: WP_026893981.1

7. 3',5'-bisphosphate nucleotidase (BPNT), EC 3.1.3.7
   H2O + Adenosine 3',5'-bisphosphate -> AMP + Phosphate  (cytosol)
   Genes: WP_026896045.1

8. Serine O-acetyltransferase (SERAT), EC 2.3.1.30
   Acetyl-CoA + L-Serine <-> O-Acetyl-L-serine + CoA  (cytosol)
   Genes: WP_026894945.1

9. O-acetyl-L-serine sulfhydrylase (SLCYSS), EC 2.5.1.47
   O-Acetyl-L-serine + Thiosulfate -> Acetate + S-Sulfo-L-cysteine  (cytosol)
   Genes: WP_026893981.1 or WP_084489496.1

Genes: WP_026893981.1, WP_026894158.1, WP_026896045.1, WP_051531264.1, WP_026896193.1, WP_026894945.1, WP_084489496.1